Serine biosynthesis in Ignavibacterium album JCM 16511

Genome GCF_000258405.1 (Other_Bacteria); 4 of 4 orthologous groups present.

- SerA, Phosphoglycerate dehydrogenase (COG0111; EC 1.1.1.95): IALB_RS03755 (WP_014559623.1, 527 aa), IALB_RS03890 (WP_014559650.1, 396 aa), IALB_RS14650 (WP_014561802.1, 375 aa)
  (2R)-3-phosphoglycerate + NAD(+) = 3-phosphooxypyruvate + NADH + H(+)
- SerC, Phosphoserine aminotransferase (COG1932; EC 2.6.1.52): IALB_RS00745 (WP_014559027.1, 367 aa)
  (1) O-phospho-L-serine + 2-oxoglutarate = 3-phosphooxypyruvate + L-glutamate. (2) 4-(phosphooxy)-L-threonine + 2-oxoglutarate = (R)-3-hydroxy-2-oxo-4-phosphooxybutanoate + L-glutamate
- SerB, Phosphoserine phosphatase (COG0560; EC 3.1.3.3): IALB_RS12305 (WP_014561325.1, 230 aa)
  (1) O-phospho-L-serine + H2O = L-serine + phosphate. (2) O-phospho-D-serine + H2O = D-serine + phosphate
- GlyA, Glycine/serine hydroxymethyltransferase (COG0112; EC 2.1.2.1): IALB_RS07210 (WP_014560320.1, 431 aa)
  (6R)-5,10-methylene-5,6,7,8-tetrahydrofolate + glycine + H2O = (6S)-5,6,7,8-tetrahydrofolate + L-serine
